One subsystem of EMBL GEMs Agrococcus lahaulensis DSM 17612, a genome-scale metabolic model of Agrococcus lahaulensis DSM 17612: 3 reactions and 4 genes.
The model file names no subsystems; reactions are grouped by the subsystem or pathway that their identifiers have in BiGG, VMH, KEGG or MetaCyc, so a group may be only a fragment of its pathway.

- L-Alanine ⇌ D-Alanine in the cytosol. Alanine racemase (EC 5.1.1.1), encoded by WP_051223389.1.
- L-Aspartate → Fumarate + Ammonium in the cytosol. L-aspartase (EC 4.3.1.1), encoded by WP_051223361.1.
- 2-Oxoglutarate + L-Aspartate ⇌ L-Glutamate + Oxaloacetate in the cytosol. Aspartate transaminase (EC 2.6.1.1), encoded by WP_026373541.1 or WP_084154881.1.

Subsystem: Alanine and Aspartate Metabolism